AGORA2 Clostridioides difficile ERR1204032: Methionine and cysteine metabolism
Organism: Clostridioides difficile ERR1204032
16 reactions and 16 genes.

- S-Adenosyl-L-homocysteine + H2O <-> Adenine + S-Ribosyl-L-homocysteine in the cytosol. S-adenosylhomocysteine nucleosidase reversible (EC 3.2.2.9), encoded by (ERR1204032.contigs.RAST.CDS.2243 or ERR1204032.contigs.RAST.CDS.2282) and (ERR1204032.contigs.RAST.CDS.2243 or ERR1204032.contigs.RAST.CDS.2282).
- S-Ribosyl-L-homocysteine -> 4,5-dihydroxy-2,3-pentanedione + L-homocysteine in the cytosol. S-ribosylhomocysteine cleavage enzyme (EC 4.4.1.21), encoded by ERR1204032.contigs.RAST.CDS.1349.
- O-Acetyl-L-homoserine + Reduced thioredoxin + thiosulfate(2-) <-> Acetate + H+ + L-homocysteine + Sulfite + Oxidized thioredoxin in the cytosol. O-Acetyl-L-homoserine acetate-lyase (EC 2.5.1.49), encoded by ERR1204032.contigs.RAST.CDS.1607.
- O-Acetyl-L-serine + Reduced thioredoxin + thiosulfate(2-) <-> Acetate + L-cysteine + H+ + Sulfite + Oxidized thioredoxin in the cytosol. cysteine synthase (Thiosulfate) (EC 2.5.1.47), encoded by ERR1204032.contigs.RAST.CDS.3255 or ERR1204032.contigs.RAST.CDS.3180.
- L-cysteine + H2O -> Hydrogen sulfide + Ammonium + Pyruvate in the cytosol. Cysteine Desulfhydrase (EC 4.4.1.1), encoded by ERR1204032.contigs.RAST.CDS.2158 or ERR1204032.contigs.RAST.CDS.636.
- O-Acetyl-L-homoserine + Hydrogen sulfide -> Acetate + H+ + L-homocysteine in the cytosol. O-acetylhomoserine (thiol)-lyase (EC 2.5.1.49), encoded by ERR1204032.contigs.RAST.CDS.1607.
- 5-Methyltetrahydrofolate + L-homocysteine <-> H+ + L-methionine + 5,6,7,8-Tetrahydrofolate in the cytosol. 5-MethyltetrahydrofolateL-homocysteine S-methyltransferase (EC 2.1.1.13), encoded by (ERR1204032.contigs.RAST.CDS.1347 or ERR1204032.contigs.RAST.CDS.1506) or ERR1204032.contigs.RAST.CDS.1348.
- ATP + H2O + L-methionine -> S-Adenosyl-L-methionine + phosphate + Diphosphate in the cytosol. Methionine Adenosyltransferase (EC 2.5.1.6), encoded by ERR1204032.contigs.RAST.CDS.948.
- H2O + L-methionine -> 2-Oxobutanoate + Methanethiol + Ammonium in the cytosol. methionine g lyase (EC 4.4.1.11), no gene assigned.
- L-Methionine Sulfoxide + Reduced thioredoxin <-> H2O + L-methionine + Oxidized thioredoxin in the cytosol. L-methionine-S-oxide reductase, reversible (EC 1.8.4.13, 1.8.4.14), encoded by ERR1204032.contigs.RAST.CDS.2391.
- O-Acetyl-L-serine + Hydrogen sulfide -> Acetate + L-cysteine + H+ in the cytosol. cysteine synthase (EC 2.5.1.47), encoded by ERR1204032.contigs.RAST.CDS.3255 or ERR1204032.contigs.RAST.CDS.3180.
- Hydrogen sulfide + O-Succinyl-L-homoserine -> H+ + L-homocysteine + Succinate in the cytosol. O-succinylhomoserine lyase (H2S), irreversible (EC 4.2.99.9), encoded by ERR1204032.contigs.RAST.CDS.1607.
- L-cystathionine + H2O -> L-homocysteine + Ammonium + Pyruvate in the cytosol. cystathionine b-lyase (EC 4.4.1.8), encoded by ERR1204032.contigs.RAST.CDS.636 or ERR1204032.contigs.RAST.CDS.2158.
- L-homoserine + Succinyl-CoA -> CoA + O-Succinyl-L-homoserine in the cytosol. homoserine O-succinyltransferase (EC 2.3.1.46), encoded by ERR1204032.contigs.RAST.CDS.1608.
- Acetyl-CoA + L-serine -> O-Acetyl-L-serine + CoA in the cytosol. Serine acetyltransferase (EC 2.3.1.30), encoded by ERR1204032.contigs.RAST.CDS.3254.
- L-serine -> Ammonium + Pyruvate in the cytosol. L-Serine Ammonia-Lyase Ec:4.3.1.17, encoded by ERR1204032.contigs.RAST.CDS.2941 and ERR1204032.contigs.RAST.CDS.2941.